Nucleotide metabolism > purines > ribonucleotide (RN) anabolism > bifunctional 5-aminoimidazole-4-carboxamide RN transformylase and IMP cyclohydrolase
Spirodela polyrhiza, MapMan bin assignment (PLAZA 5.0)

Identifier: 6.1.1.9
Parent bin: Nucleotide metabolism > purines > ribonucleotide (RN) anabolism

Genes assigned to this bin (1):
- Spipo9G0025000
